A KEGG organism pathway
Organism: Gloeothece verrucosa (Prokaryotes > Bacteria > Cyanobacteriota > Gloeothece)
The steps and any description are KEGG's general ones. This genome's genes are matched to them by orthology.

Reaction sequence 1
1) Pimeloyl-[acyl-carrier protein] => 8-Amino-7-oxononanoate. Pimeloyl-[acyl-carrier protein] + L-Alanine <=> 8-Amino-7-oxononanoate + Acyl-carrier protein + CO2 (R10124, EC 2.3.1.47). Catalysed by 8-amino-7-oxononanoate synthase: Cyan7822_0422, Cyan7822_4749.
2) New starting compound: Pimeloyl-CoA => 8-Amino-7-oxononanoate. Pimeloyl-CoA + L-Alanine <=> 8-Amino-7-oxononanoate + CoA + CO2 (R03210, EC 2.3.1.47). Catalysed by 8-amino-7-oxononanoate synthase: Cyan7822_0422, Cyan7822_4749.
3) 8-Amino-7-oxononanoate => 8-Amino-7-(carboxyamino)nonanoate. 8-Amino-7-oxononanoate + Protein lysine + CO2 <=> 8-Amino-7-(carboxyamino)nonanoate + [Protein]-(S)-2-amino-6-oxohexanoate (R12935, EC 2.6.1.121). Catalysed by 8-amino-7-oxononanoate carboxylating dehydrogenase: Cyan7822_5128.
4) 8-Amino-7-(carboxyamino)nonanoate => Dethiobiotin. 8-Amino-7-(carboxyamino)nonanoate + ATP <=> Dethiobiotin + ADP + Orthophosphate (R12934, EC 6.3.3.3). Catalysed by dethiobiotin synthetase: Cyan7822_4140.
5) Dethiobiotin => Biotin. Dethiobiotin + Sulfur donor + 2 S-Adenosyl-L-methionine + 2 e- + 2 H+ <=> Biotin + 2 L-Methionine + 2 5'-Deoxyadenosine (R01078, EC 2.8.1.6). Catalysed by biotin synthase: Cyan7822_0356, Cyan7822_0260.

Reaction sequence 2 (genes listed for only part of it)
1) Malonyl-[acyl-carrier protein] => Malonyl-[acp] methyl ester. Reaction R09543. No gene is listed for this step.
2) Malonyl-[acp] methyl ester => 3-Ketoglutaryl-[acp] methyl ester. Malonyl-[acp] methyl ester + Malonyl-[acyl-carrier protein] <=> 3-Ketoglutaryl-[acp] methyl ester + CO2 + Acyl-carrier protein (R10115, EC 2.3.1.179). Catalysed by 3-oxoacyl-[acyl-carrier-protein] synthase II: Cyan7822_1075, Cyan7822_1701.
3) 3-Ketoglutaryl-[acp] methyl ester => 3-Hydroxyglutaryl-[acp] methyl ester. 3-Ketoglutaryl-[acp] methyl ester + NADPH + H+ <=> 3-Hydroxyglutaryl-[acp] methyl ester + NADP+ (R10116, EC 1.1.1.100). Catalysed by 3-oxoacyl-[acyl-carrier protein] reductase: Cyan7822_5755, Cyan7822_4673.
4) 3-Hydroxyglutaryl-[acp] methyl ester => Enoylglutaryl-[acp] methyl ester. 3-Hydroxyglutaryl-[acp] methyl ester <=> Enoylglutaryl-[acp] methyl ester + H2O (R10117, EC 4.2.1.59). Catalysed by 3-hydroxyacyl-[acyl-carrier-protein] dehydratase: Cyan7822_4264.
5) Enoylglutaryl-[acp] methyl ester => Glutaryl-[acp] methyl ester. Enoylglutaryl-[acp] methyl ester + NADPH + H+ <=> Glutaryl-[acp] methyl ester + NADP+ (R10118, EC 1.3.1.10). Catalysed by enoyl-[acyl-carrier protein] reductase I: Cyan7822_4386.
6) Glutaryl-[acp] methyl ester => 3-Ketopimeloyl-[acp] methyl ester. Glutaryl-[acp] methyl ester + Malonyl-[acyl-carrier protein] <=> 3-Ketopimeloyl-[acp] methyl ester + CO2 + Acyl-carrier protein (R10119, EC 2.3.1.179). Catalysed by 3-oxoacyl-[acyl-carrier-protein] synthase II: Cyan7822_1075, Cyan7822_1701.
7) 3-Ketopimeloyl-[acp] methyl ester => 3-Hydroxypimeloyl-[acp] methyl ester. 3-Ketopimeloyl-[acp] methyl ester + NADPH + H+ <=> 3-Hydroxypimeloyl-[acp] methyl ester + NADP+ (R10120, EC 1.1.1.100). Catalysed by 3-oxoacyl-[acyl-carrier protein] reductase: Cyan7822_5755, Cyan7822_4673.
8) 3-Hydroxypimeloyl-[acp] methyl ester => Enoylpimeloyl-[acp] methyl ester. 3-Hydroxypimeloyl-[acp] methyl ester <=> Enoylpimeloyl-[acp] methyl ester + H2O (R10121, EC 4.2.1.59). Catalysed by 3-hydroxyacyl-[acyl-carrier-protein] dehydratase: Cyan7822_4264.
9) Enoylpimeloyl-[acp] methyl ester => Pimeloyl-[acyl-carrier protein] methyl ester. Enoylpimeloyl-[acp] methyl ester + NADPH + H+ <=> Pimeloyl-[acyl-carrier protein] methyl ester + NADP+ (R10122, EC 1.3.1.10). Catalysed by enoyl-[acyl-carrier protein] reductase I: Cyan7822_4386.
10) Pimeloyl-[acyl-carrier protein] methyl ester => Pimeloyl-[acyl-carrier protein]. Reaction R09725. No gene is listed for this step.

Further reactions
  7,8-Diaminononanoate => Dethiobiotin. ATP + 7,8-Diaminononanoate + CO2 <=> ADP + Orthophosphate + Dethiobiotin (R03182, EC 6.3.3.3). Catalysed by dethiobiotin synthetase: Cyan7822_4140.
  Biotin => Biotinyl-5'-AMP. ATP + Biotin <=> Diphosphate + Biotinyl-5'-AMP (R01074, EC 6.3.4.15). Catalysed by BirA family transcriptional regulator, biotin operon repressor / biotin---[acetyl-CoA-carboxylase] ligase: Cyan7822_1391.
  Biotinyl-5'-AMP => Holo-[carboxylase]. Biotinyl-5'-AMP + Apo-[carboxylase] <=> AMP + Holo-[carboxylase] (R05145, EC 6.3.4.15). Catalysed by BirA family transcriptional regulator, biotin operon repressor / biotin---[acetyl-CoA-carboxylase] ligase: Cyan7822_1391.

This pathway is Biotin metabolism - Gloeothece verrucosa.
KEGG pathway cyj00780
Class: Metabolism > Metabolism of cofactors and vitamins

Modules complete in this genome
  Biotin biosynthesis, BioU pathway, pimeloyl-ACP/CoA => biotin (M00950)
